Ether lipid biosynthesis in Pluvianellus socialis

Class: Glycerolipid metabolism. Proteins placed by automatic annotation (unreviewed entries).

Member: alkylglycerone-phosphate synthase (EC 2.5.1.26). Genes: Agps_0 (PLUSOC_R04533, A0A7L3CT94), Agps_1 (PLUSOC_R04534, A0A7L3CTA2), Agps_2 (PLUSOC_R04535, A0A7L3CUD4)
  a long chain fatty alcohol + a 1-acylglycerone 3-phosphate = a 1-O-alkylglycerone 3-phosphate + a long-chain fatty acid + H(+) [RHEA:36171]
